Organism: Canis familiaris

Inferred computationally, by protein orthology, from the curated human pathway; names of forms and residue numbers follow that pathway's proteins.

Steps in order:

1. Orc1 is phosphorylated by cyclin A/CDK2
Inputs: pre-replicative complex + ATP
Outputs: ADP + p-S,T-ORC1 + pre-replicative complex (Orc1-minus)
Takes place in: nucleoplasm
Catalyst: CCNA:p-T160-CDK2, cyclin-dependent protein serine/threonine kinase activity (EC 2.7.11.22)
Where:
  pre-replicative complex = complex of CDT1:CDC6:ORC:origin complex, MCM2-7
  CDT1:CDC6:ORC:origin complex = complex of CDT1, CDC6:ORC:origin complex
  CDC6:ORC:origin complex = complex of CDC6, ORC:origin of replication
  ORC:origin of replication = complex of Orc2 associated with MCM8, Ghost homologue of origin of replication, phospho-ORC6, ORC5, ORC1, ORC3, ORC4
  Orc2 associated with MCM8 = complex of ORC2, MCM8
  phospho-ORC6: with O-phospho-L-threonine at 195
  MCM2-7 = complex of MCM2:MCM4:MCM6:MCM7, MCM3:MCM5
  MCM2:MCM4:MCM6:MCM7 = complex of MCM2, MCM4:MCM6:MCM7
  MCM4:MCM6:MCM7 = complex of MCM6, MCM4, MCM7
  MCM3:MCM5 = complex of MCM5, MCM3
  p-S,T-ORC1: with O-phospho-L-serine, O-phospho-L-threonine
  pre-replicative complex (Orc1-minus) = complex of Orc2 associated with MCM8, ORC6, CDC6, CDT1, MCM2-7, origin of replication, ORC5, ORC3, ORC4
  CCNA:p-T160-CDK2 = complex of CCNA, phospho-CDK2
  CCNA = any of CCNA1, CCNA2
  phospho-CDK2: with O-phospho-L-threonine at 160
Evidence (PubMed): 11931757
Followed by: step 2

2. Phosphorylated Orc1 is ubiquitinated while still associated with chromatin
Inputs: p-S,T-ORC1 + 3 Ubiquitin
Outputs: phospho-ORC1
Takes place in: nucleoplasm
Catalyst: SCF (SKP2) complex, ubiquitin protein ligase activity (EC 2.3.2.-)
Where:
  Ubiquitin = any of RPS27A(1-76) homologue A0A8I3NUE4, UBA52(1-76) homologue A0A8I3PFZ3, RPS27A(1-76), UBA52(1-76)
  phospho-ORC1: with O-phospho-L-serine, O-phospho-L-threonine, ubiquitinylated lysine
  SCF (SKP2) complex = complex of A0A8I3P1G9, CUL1, Ghost homologue of SKP2, RBX1
Evidence (PubMed): 11931757
Followed by: step 3

3. Ubiquitinated Orc1 enters the cytosol
Inputs: phospho-ORC1 [nucleoplasm]
Outputs: phospho-ORC1 [cytosol]
Evidence (PubMed): 11739726
Followed by: step 4

4. Ubiquitinated Orc1 is degraded by the proteasome
Inputs: phospho-ORC1
Outputs: 3 ubiquitin
Takes place in: cytosol
Catalyst: 26S proteasome, endopeptidase activity
Where:
  ubiquitin = any of RPS27A(1-76) homologue A0A8I3NUE4, UBA52(1-76) homologue A0A8I3PFZ3, RPS27A(1-76), UBA52(1-76)
  26S proteasome = complex of 19S regulatory particle, 20S core particle
  19S regulatory particle = complex of 19S RP lid, 19S RP base
  19S RP lid = complex of 19S RP lid particle 2, PSMD8
  19S RP lid particle 2 = complex of 19S RP Lid Module 1, 19S RP lid particle 3
  19S RP Lid Module 1 = complex of PSMD7:PSMD12:PSMD13:PSMD14, PSMD11
  PSMD7:PSMD12:PSMD13:PSMD14 = complex of Ghost homologue of PSMD14, PSMD7, PSMD13, PSMD12
  19S RP lid particle 3 = complex of PSMD6, Ghost homologue of SEM1, PSMD3
  19S RP base = complex of PSMC2:PSMC1:PSMD2, PSMC4:PSMC5, PSMD1, ADRM1, PSMC3:PSMC6
  PSMC2:PSMC1:PSMD2 = complex of PSMD2, PSMC2:PSMC1
  PSMC2:PSMC1 = complex of PSMC2, Homologues of PSMC1
  Homologues of PSMC1 = any of PSMC1, A0A8I3P6M7
  PSMC4:PSMC5 = complex of PSMC5, PSMC4
  PSMC3:PSMC6 = complex of PSMC6, PSMC3
  20S core particle = complex of 2 20S CP inner ring, 2 20S CP outer ring
  20S CP inner ring = complex of PSMB7(44-277), PSMB1(29-241), PSMB3, PSMB6(35-239), Ghost homologue of PSMB4, PSMB5(60-263), PSMB2
  20S CP outer ring = complex of PSMA5, PSMA2, PSMA1, Homologues of PSMA6, PSMA7, PSMA4, PSMA3
  Homologues of PSMA6 = any of PSMA6 (LOC100686569), A0A8I3PJW0
Evidence (PubMed): 11931757, 11739726

Genes (56): A0A8I3NUE4, A0A8I3P1G9, A0A8I3P6M7, A0A8I3PFZ3, A0A8I3PJW0, ADRM1, CCNA1, CCNA2, CDC6, CDK2, CDT1, CUL1, LOC100686569, MCM2, MCM3, MCM4, MCM5, MCM6, MCM7, MCM8, ORC1, ORC2, ORC3, ORC4, ORC5, ORC6, PSMA1, PSMA2, PSMA3, PSMA4, PSMA5, PSMA7, PSMB1, PSMB2, PSMB3, PSMB5, PSMB6, PSMB7, PSMC1, PSMC2, PSMC3, PSMC4, PSMC5, PSMC6, PSMD1, PSMD11, PSMD12, PSMD13, PSMD2, PSMD3, PSMD6, PSMD7, PSMD8, RBX1, RPS27A, UBA52

Pathway: Orc1 removal from chromatin
Reactome R-CFA-68949

Part of: Switching of origins to a post-replicative state

Evidence (PubMed): 1110244, 11931757, 11809796, 11739726